# Aminoacyl-tRNA biosynthesis - Komagataella phaffii
KEGG pathway ppa00970
Organism: Komagataella phaffii (Eukaryotes > Fungi > Ascomycetes > Pichiomycetes)
Derived from the reference map by orthology, which does not show that the pathway is active here.
Class: Genetic Information Processing > Translation

Reactions:
* L-Tyrosine => L-Tyrosyl-tRNA(Tyr). ATP + L-Tyrosine + tRNA(Tyr) <=> AMP + Diphosphate + L-Tyrosyl-tRNA(Tyr) (R02918, EC 6.1.1.1). Catalysed by tyrosyl-tRNA synthetase: PAS_chr3_1110, PAS_chr4_0522.
* L-Alanine => L-Alanyl-tRNA. ATP + L-Alanine + tRNA(Ala) <=> AMP + Diphosphate + L-Alanyl-tRNA (R03038, EC 6.1.1.7). Catalysed by alanyl-tRNA synthetase: PAS_chr3_0462.
* L-Arginine => L-Arginyl-tRNA(Arg). ATP + L-Arginine + tRNA(Arg) <=> AMP + Diphosphate + L-Arginyl-tRNA(Arg) (R03646, EC 6.1.1.19). Catalysed by arginyl-tRNA synthetase: PAS_chr3_0166.
* L-Asparagine => L-Asparaginyl-tRNA(Asn). ATP + L-Asparagine + tRNA(Asn) <=> AMP + Diphosphate + L-Asparaginyl-tRNA(Asn) (R03648, EC 6.1.1.22). Catalysed by asparaginyl-tRNA synthetase: PAS_chr1-1_0390, PAS_chr1-1_0392.
* L-Asparaginyl-tRNA(Asn) => L-Aspartyl-tRNA(Asn). L-Asparaginyl-tRNA(Asn) + L-Glutamate + Orthophosphate + ADP <=> L-Aspartyl-tRNA(Asn) + L-Glutamine + ATP + H2O (R04212, EC 6.3.5.6). Catalysed by aspartyl-tRNA(Asn)/glutamyl-tRNA(Gln) amidotransferase subunit A: PAS_chr2-1_0400; aspartyl-tRNA(Asn)/glutamyl-tRNA(Gln) amidotransferase subunit B: PAS_chr4_0705.
* L-Cysteine => L-Cysteinyl-tRNA(Cys). ATP + L-Cysteine + tRNA(Cys) <=> AMP + Diphosphate + L-Cysteinyl-tRNA(Cys) (R03650, EC 6.1.1.16). Catalysed by cysteinyl-tRNA synthetase: PAS_chr1-4_0514.
* L-Glutamine => Glutaminyl-tRNA. ATP + L-Glutamine + tRNA(Gln) <=> AMP + Diphosphate + Glutaminyl-tRNA (R03652, EC 6.1.1.18). Catalysed by glutaminyl-tRNA synthetase: PAS_chr3_0285.
* Glutaminyl-tRNA => L-Glutamyl-tRNA(Gln). Glutaminyl-tRNA + L-Glutamate + Orthophosphate + ADP <=> L-Glutamyl-tRNA(Gln) + L-Glutamine + ATP + H2O (R03905, EC 6.3.5.7). Catalysed by aspartyl-tRNA(Asn)/glutamyl-tRNA(Gln) amidotransferase subunit A: PAS_chr2-1_0400; aspartyl-tRNA(Asn)/glutamyl-tRNA(Gln) amidotransferase subunit B: PAS_chr4_0705; glutamyl-tRNA(Gln) amidotransferase subunit F: PAS_chr4_0715.
* Glycine => Glycyl-tRNA(Gly). ATP + Glycine + tRNA(Gly) <=> AMP + Diphosphate + Glycyl-tRNA(Gly) (R03654, EC 6.1.1.14). Catalysed by glycyl-tRNA synthetase: PAS_chr3_0376.
* L-Histidine => L-Histidyl-tRNA(His). ATP + L-Histidine + tRNA(His) <=> AMP + Diphosphate + L-Histidyl-tRNA(His) (R03655, EC 6.1.1.21). Catalysed by histidyl-tRNA synthetase: PAS_chr1-3_0244.
* L-Isoleucine => L-Isoleucyl-tRNA(Ile). ATP + L-Isoleucine + tRNA(Ile) <=> AMP + Diphosphate + L-Isoleucyl-tRNA(Ile) (R03656, EC 6.1.1.5). Catalysed by isoleucyl-tRNA synthetase: PAS_chr2-1_0123, PAS_chr4_0709.
* L-Leucine => L-Leucyl-tRNA. ATP + L-Leucine + tRNA(Leu) <=> AMP + Diphosphate + L-Leucyl-tRNA (R03657, EC 6.1.1.4). Catalysed by leucyl-tRNA synthetase: PAS_chr1-4_0534, PAS_chr4_0393.
* L-Lysine => L-Lysyl-tRNA. ATP + L-Lysine + tRNA(Lys) <=> AMP + Diphosphate + L-Lysyl-tRNA (R03658, EC 6.1.1.6). Catalysed by lysyl-tRNA synthetase, class II: PAS_chr1-1_0047, PAS_chr3_0949.
* L-Methionine => L-Methionyl-tRNA. ATP + L-Methionine + tRNA(Met) <=> AMP + Diphosphate + L-Methionyl-tRNA (R03659, EC 6.1.1.10). Catalysed by methionyl-tRNA synthetase: PAS_chr2-1_0346, PAS_chr2-1_0396.
* L-Methionyl-tRNA + 10-Formyltetrahydrofolate <=> Tetrahydrofolate + N-Formylmethionyl-tRNA (R03940, EC 2.1.2.9). Catalysed by methionyl-tRNA formyltransferase: PAS_chr1-1_0212.
* L-Phenylalanine => L-Phenylalanyl-tRNA(Phe). ATP + L-Phenylalanine + tRNA(Phe) <=> AMP + Diphosphate + L-Phenylalanyl-tRNA(Phe) (R03660, EC 6.1.1.20). Catalysed by phenylalanyl-tRNA synthetase alpha chain: PAS_chr1-4_0558, PAS_chr4_0276; phenylalanyl-tRNA synthetase beta chain: PAS_chr3_0144.
* L-Proline => L-Prolyl-tRNA(Pro). ATP + L-Proline + tRNA(Pro) <=> AMP + Diphosphate + L-Prolyl-tRNA(Pro) (R03661, EC 6.1.1.15). Catalysed by prolyl-tRNA synthetase: PAS_chr1-1_0391, PAS_chr2-2_0209.
* L-Serine => L-Seryl-tRNA(Ser). ATP + L-Serine + tRNA(Ser) <=> AMP + Diphosphate + L-Seryl-tRNA(Ser) (R03662, EC 6.1.1.11). Catalysed by seryl-tRNA synthetase: PAS_chr1-4_0104, PAS_chr1-4_0463.
* L-Threonine => L-Threonyl-tRNA(Thr). ATP + L-Threonine + tRNA(Thr) <=> AMP + Diphosphate + L-Threonyl-tRNA(Thr) (R03663, EC 6.1.1.3). Catalysed by threonyl-tRNA synthetase: PAS_chr2-1_0673, PAS_chr2-2_0238.
* L-Tryptophan => L-Tryptophanyl-tRNA(Trp). ATP + L-Tryptophan + tRNA(Trp) <=> AMP + Diphosphate + L-Tryptophanyl-tRNA(Trp) (R03664, EC 6.1.1.2). Catalysed by tryptophanyl-tRNA synthetase: PAS_chr2-2_0245, PAS_chr3_0165.
* L-Valine => L-Valyl-tRNA(Val). ATP + L-Valine + tRNA(Val) <=> AMP + Diphosphate + L-Valyl-tRNA(Val) (R03665, EC 6.1.1.9). Catalysed by valyl-tRNA synthetase: PAS_chr3_0754.
* L-Aspartate => L-Aspartyl-tRNA(Asp). tRNA(Asp) + L-Aspartate + ATP <=> L-Aspartyl-tRNA(Asp) + Diphosphate + AMP (R05577, EC 6.1.1.12). Catalysed by aspartyl-tRNA synthetase: PAS_chr4_0101; aspartyl-tRNA synthetase: PAS_chr1-4_0095.
* L-Glutamate => L-Glutamyl-tRNA(Glu). tRNA(Glu) + L-Glutamate + ATP <=> L-Glutamyl-tRNA(Glu) + Diphosphate + AMP (R05578, EC 6.1.1.17). Catalysed by glutamyl-tRNA synthetase: PAS_chr1-1_0241, PAS_chr1-4_0598.
* L-Serine => L-Seryl-tRNA(Sec). ATP + L-Serine + tRNA(Sec) <=> AMP + Diphosphate + L-Seryl-tRNA(Sec) (R08218, EC 6.1.1.11). Catalysed by seryl-tRNA synthetase: PAS_chr1-4_0104, PAS_chr1-4_0463.

Compounds on the reference map, across all species:
L-Glutamate; Glycine; L-Alanine; L-Lysine; L-Aspartate; L-Arginine; L-Glutamine; L-Serine; L-Methionine; L-Tryptophan; L-Phenylalanine; L-Tyrosine; L-Cysteine; Tetrahydrofolate; L-Leucine; L-Histidine; L-Proline; L-Asparagine; L-Valine; L-Threonine; 10-Formyltetrahydrofolate; L-Isoleucine; L-Alanyl-tRNA; O-Phospho-L-serine; L-Lysyl-tRNA; L-Leucyl-tRNA; L-Arginyl-tRNA(Arg); Glutaminyl-tRNA; Glycyl-tRNA(Gly); L-Methionyl-tRNA; L-Seryl-tRNA(Ser); L-Valyl-tRNA(Val); L-Prolyl-tRNA(Pro); L-Tyrosyl-tRNA(Tyr); L-Aspartyl-tRNA(Asp); L-Glutamyl-tRNA(Glu); L-Histidyl-tRNA(His); L-Threonyl-tRNA(Thr); L-Cysteinyl-tRNA(Cys); L-Isoleucyl-tRNA(Ile); N-Formylmethionyl-tRNA; L-Asparaginyl-tRNA(Asn); L-Phenylalanyl-tRNA(Phe); L-Tryptophanyl-tRNA(Trp); L-Glutamyl-tRNA(Gln); L-Aspartyl-tRNA(Asn); L-Seryl-tRNA(Sec); L-Selenocysteinyl-tRNA(Sec); L-Pyrrolysine; O-Phosphoseryl-tRNA(Sec); O-Phosphoseryl-tRNA(Cys); L-Pyrrolysyl-tRNA(Pyl)

Related pathways:
* Alanine, aspartate and glutamate metabolism; Glycine, serine and threonine metabolism; Cysteine and methionine metabolism; Valine, leucine and isoleucine biosynthesis; Lysine biosynthesis; Arginine and proline metabolism; Histidine metabolism; Tryptophan metabolism; Phenylalanine, tyrosine and tryptophan biosynthesis
